Organism: Terrimicrobium sacchariphilum. Proteins placed by automatic annotation (unreviewed entries).

Member: tRNA (guanine(46)-N(7))-methyltransferase (EC 2.1.1.33). Genes: trmB (TSACC_22085, A0A146GAM9)
  guanosine(46) in tRNA + S-adenosyl-L-methionine = N(7)-methylguanosine(46) in tRNA + S-adenosyl-L-homocysteine [RHEA:42708]

Pathway: N(7)-methylguanine-tRNA biosynthesis (trna modification) in Terrimicrobium sacchariphilum.
